Hyphomicrobium denitrificans 1NES1
==================================

Carbohydrate-active enzymes of this genome, by CAZy family (locus or protein name [GenBank protein]).
Taxonomy ID: 670307
Lineage: cellular organisms; Bacteria; Pseudomonadati; Pseudomonadota; Alphaproteobacteria; Hyphomicrobiales; Hyphomicrobiaceae; Hyphomicrobium; Hyphomicrobium denitrificans
Glycoside Hydrolases (GH) in 21 proteins; GlycosylTransferases (GT) in 54 proteins; Carbohydrate Esterases (CE) in 4 proteins; Carbohydrate-Binding Modules (CBM) in 2 proteins

GH3 (2): HYPDE_34393 [AGK58550.1]; HYPDE_25098 [AGK56704.1]
GH15 (2): HYPDE_26223 [AGK56927.1]; HYPDE_29678 [AGK57610.1]
GH23 (3): HYPDE_27523 [AGK57184.1]; HYPDE_34208 [AGK58513.1]; HYPDE_40508 [AGK59770.1]
GH24 (1): HYPDE_38748 [AGK59419.1]
GH33 (1): HYPDE_27753 [AGK57230.1]
GH73 (2): HYPDE_28468 [AGK57373.1]; HYPDE_28473 [AGK57374.1]
GH102 (1): HYPDE_39668 [AGK59602.1]
GH103 (3): HYPDE_36893 [AGK59050.1]; HYPDE_24408 [AGK56567.1]; HYPDE_38333 [AGK59338.1]
GH108 (1): HYPDE_32038 [AGK58082.1]
GH176 (2): HYPDE_31848 [AGK58044.1]; HYPDE_26218 [AGK56926.1]
GH186 (2): HYPDE_30083 (MdoG) [AGK57691.1]; HYPDE_32743 (MdoD) [AGK58221.1]
GHnc (1): HYPDE_30548 [AGK57784.1]
GT2 (15): HYPDE_24868 [AGK56658.1]; HYPDE_30088 [AGK57692.1]; HYPDE_37923 [AGK59256.1]; HYPDE_24978 [AGK56680.1]; HYPDE_23163 [AGK56319.1]; HYPDE_26023 [AGK56887.1]; HYPDE_27353 [AGK57150.1]; HYPDE_28803 [AGK57439.1]; HYPDE_29548 [AGK57584.1]; HYPDE_29578 (probable fragment) [AGK57590.1]; HYPDE_29583 [AGK57591.1]; HYPDE_31603 [AGK57995.1]; HYPDE_33473 [AGK58367.1]; HYPDE_33743 [AGK58421.1]; HYPDE_34383 [AGK58548.1]
GT4 (17): HYPDE_31618 [AGK57998.1]; HYPDE_37798 [AGK59231.1]; HYPDE_23143 [AGK56315.1]; HYPDE_24718 [AGK56628.1]; HYPDE_23118 [AGK56310.1]; HYPDE_23448 [AGK56376.1]; HYPDE_24478 [AGK56581.1]; HYPDE_24678 [AGK56620.1]; HYPDE_24698 [AGK56624.1]; HYPDE_24703 [AGK56625.1]; HYPDE_24713 [AGK56627.1]; HYPDE_24723 [AGK56629.1]; HYPDE_24728 [AGK56630.1]; HYPDE_24743 [AGK56633.1]; HYPDE_29553 [AGK57585.1]; HYPDE_31788 [AGK58032.1]; HYPDE_31843 [AGK58043.1]
GT8+GT2 (1): HYPDE_32378 [AGK58149.1]
GT19 (1): HYPDE_29043 [AGK57487.1]
GT20 (2): HYPDE_26313 [AGK56945.1]; HYPDE_29668 [AGK57608.1]
GT21 (3): HYPDE_24918 [AGK56668.1]; HYPDE_24943 [AGK56673.1]; HYPDE_38423 [AGK59354.1]
GT25 (1): HYPDE_23108 (fragment) [AGK56308.1]
GT26 (1): HYPDE_29638 [AGK57602.1]
GT28 (1): HYPDE_23748 (MurG) [AGK56435.1]
GT30 (1): HYPDE_36528 [AGK58977.1]
GT41 (1): HYPDE_31908 [AGK58056.1]
GT51 (5): HYPDE_22573 [AGK56201.1]; HYPDE_27708 [AGK57221.1]; HYPDE_32148 [AGK58104.1]; HYPDE_22748 [AGK56236.1]; HYPDE_37643 [AGK59200.1]
GT73 (1): HYPDE_23443 [AGK56375.1]
GT83 (1): HYPDE_34433 [AGK58558.1]
GT119 (1): HYPDE_23743 [AGK56434.1]
GT121 (1): HYPDE_31798 [AGK58034.1]
CE4 (3): HYPDE_34098 [AGK58492.1]; HYPDE_35518 [AGK58775.1]; HYPDE_35603 [AGK58792.1]
CE11 (1): HYPDE_23783 (LpxC) [AGK56442.1]
CBM50 (1): HYPDE_33423 [AGK58357.1]
CBM50+CBM50 (1): HYPDE_29368 [AGK57549.1]